NAD(+) biosynthesis in Actinomyces massiliensis F0489

Class: Cofactor biosynthesis. Proteins placed by automatic annotation (unreviewed entries).

Sub-pathway: nicotinate D-ribonucleotide from nicotinate
Step 1 of 1: nicotinate phosphoribosyltransferase (EC 6.3.4.21). Genes: pncB (HMPREF1318_1088, J1H0R1)
  5-phospho-alpha-D-ribose 1-diphosphate + nicotinate + ATP + H2O = nicotinate beta-D-ribonucleotide + ADP + phosphate + diphosphate [RHEA:36163]

Sub-pathway: deamido-NAD(+) from nicotinate D-ribonucleotide
Step 1 of 1: nicotinate-nucleotide adenylyltransferase (EC 2.7.7.18). Genes: nadD (HMPREF1318_0104, J0MYC1)
  nicotinate beta-D-ribonucleotide + ATP + H(+) = deamido-NAD(+) + diphosphate [RHEA:22860]

Sub-pathway: NAD(+) from deamido-NAD(+) (L-Gln route)
Step 1 of 1: NAD(+) synthase (glutamine-hydrolyzing) (EC 6.3.5.1). Genes: nadE (HMPREF1318_1449, J1HA82)
  deamido-NAD(+) + L-glutamine + ATP + H2O = L-glutamate + AMP + diphosphate + NAD(+) + H(+) [RHEA:24384]
